Organism: Domibacillus mangrovi. Proteins placed by automatic annotation (unreviewed entries).

Member: N-acetylglucosaminyldiphosphoundecaprenol N-acetyl-beta-D-mannosaminyltransferase (EC 2.4.1.187). Genes: BLL40_04870 (A0A1Q5P5T1)
  UDP-N-acetyl-alpha-D-mannosamine + N-acetyl-alpha-D-glucosaminyl-di-trans,octa-cis-undecaprenyl diphosphate = N-acetyl-beta-D-mannosaminyl-(1->4)-N-acetyl-alpha-D-glucosaminyl di-trans,octa-cis-undecaprenyl diphosphate + UDP + H(+) [RHEA:16053]

Pathway: teichoic acid biosynthesis (cell wall biogenesis) in Domibacillus mangrovi.
